Erythritol degradation in Sphingomonas lacunae

Class: Carbohydrate metabolism. Proteins placed by automatic annotation (unreviewed entries).

Member: L-erythrulose-1-phosphate isomerase (EC 5.3.1.33). Genes: tpiA (GV829_10555, A0A6M4AUK5)
  L-erythrulose 1-phosphate = D-erythrulose 4-phosphate [RHEA:49588]
